D-xylose degradation in Aspergillus felis

Class: Carbohydrate metabolism. Proteins placed by automatic annotation (unreviewed entries).

Member: D-xylose reductase (NADH) (EC 1.1.1.430); D-xylose reductase [NAD(P)H] (EC 1.1.1.307); D-xylose reductase (NADPH) (EC 1.1.1.431). Genes: CNMCM7691_006081 (A0A8H6V4Q5)
  xylitol + NAD(+) = D-xylose + NADH + H(+) [RHEA:27441]
  xylitol + NADP(+) = D-xylose + NADPH + H(+) [RHEA:27445]
